Fatty acid beta-oxidation in Aquicoccus porphyridii

Class: Lipid metabolism. Proteins placed by automatic annotation (unreviewed entries).

Member: 3-hydroxyacyl-CoA dehydrogenase (EC 1.1.1.35). Genes: FLO80_18315 (A0A5A9YYU7), FLO80_14800 (A0A5A9Z638)
  a (3S)-3-hydroxyacyl-CoA + NAD(+) = a 3-oxoacyl-CoA + NADH + H(+) [RHEA:22432]
Other members. Genes: FLO80_20065 (A0A5A9YY38), FLO80_02795 (A0A5A9ZUW1)
